Pathway: Drug metabolism - other enzymes - Haemaphysalis longicornis (longhorned tick)
KEGG pathway hlg00983
Organism: Haemaphysalis longicornis (longhorned tick) (Eukaryotes > Animals > other Arthropods > Chelicerates)
Derived from the reference map by orthology, which does not show that the pathway is active here.
Only part of this genome's gene assignments is listed here.
Class: Metabolism > Xenobiotics biodegradation and metabolism

[Reactions]
* 6-Thioxanthine 5'-monophosphate => 6-Thioguanosine monophosphate. 6-Thioxanthine 5'-monophosphate + ATP + L-Glutamine + H2O <=> 6-Thioguanosine monophosphate + AMP + Diphosphate + L-Glutamate (R08244, EC 6.3.5.2). Catalysed by GMP synthase (glutamine-hydrolysing): Bur (144146176).
